Pathway: prostate cancer pathway
Species: Ictidomys tridecemlineatus
Database: Rat Genome Database Pathway Ontology annotations
Description: Prostate cancer is a frequent form of cancer in men over the age of fifty. It is usually asymptomatic but when in an advanced stage, it may spread to other parts of the body, causing symptoms others than those sometimes observed. Several susceptibility as well as defective genes have been identified.
Identifier: PW:0000609
Synonyms: familial prostate cancer pathway; hereditary prostate cancer pathway; malignant tumor of the prostate pathway; prostatic cancer pathway
Parent terms: is a urogenital cancer pathway
Evidence codes: ISO sequence orthology

Genes annotated directly (6):
- Ar (androgen receptor): ISO PMID:18008377
- Ncoa2 (nuclear receptor coactivator 2): ISO PMID:23759327
- Ncor2 (nuclear receptor corepressor 2): ISO PMID:23759327
- Pik3ca (phosphatidylinositol-4,5-bisphosphate 3-kinase catalytic subunit alpha): ISO PMID:23759327
- Pten (phosphatase and tensin homolog): ISO PMID:18008377
- Tp53 (tumor protein p53): ISO PMID:23759327
